Organism: Cyanidioschyzon merolae
Source: MapMan bin assignment (Mercator4 X4, Ensembl Plants 39)

Genes assigned to this bin (1):
- CYME_CMB005C (RNA polymerase III subunit C34)

MapMan bin: RNA biosynthesis > RNA polymerase III-dependent transcription > TFIIIe transcription factor complex > RPC34 component
Identifier: 15.4.5.2
Parent bin: RNA biosynthesis > RNA polymerase III-dependent transcription > TFIIIe transcription factor complex
